L-threonine biosynthesis in Aspergillus alliaceus

Class: Amino-acid biosynthesis. Proteins placed by automatic annotation (unreviewed entries).

Sub-pathway: L-threonine from L-aspartate
Step 3 of 5: homoserine dehydrogenase (EC 1.1.1.3). Genes: ETB97_007663 (A0A8H5ZV49)
  L-homoserine + NADP(+) = L-aspartate 4-semialdehyde + NADPH + H(+) [RHEA:15761]
Step 4 of 5: homoserine kinase (EC 2.7.1.39). Genes: ETB97_005842 (A0A5N7C2R3)
  L-homoserine + ATP = O-phospho-L-homoserine + ADP + H(+) [RHEA:13985]
